Vesicle trafficking > post-Golgi trafficking > target membrane fusion > membrane fusion complexes > Qb-type SNARE components > GOS-group component
Calamus simplicifolius, MapMan bin assignment (PLAZA 5.0)

Identifier: 22.3.5.1.2.3
Parent bin: Vesicle trafficking > post-Golgi trafficking > target membrane fusion > membrane fusion complexes > Qb-type SNARE components

Genes assigned to this bin (5):
CALSI_Maker00013944, CALSI_Maker00024051, CALSI_Maker00042665, CALSI_Maker00002938, CALSI_Maker00023614
